Cysteine Metabolism in Glutamicibacter mysorens NBRC 103060
Subsystem of EMBL GEMs Glutamicibacter mysorens NBRC 103060, a genome-scale metabolic model of Glutamicibacter mysorens NBRC 103060. It holds 11 reactions and 15 genes.
The model file names no subsystems; reactions are grouped by the subsystem or pathway that their identifiers have in BiGG, VMH, KEGG or MetaCyc, so a group may be only a fragment of its pathway.

reaction | equation | compartment | EC | gene rule | PMID
Alanyl aminopeptidase (cys-gly) | Cys-Gly + H2O → L-Cysteine + Glycine | cytosol | 3.4.13.18 | WP_038991884.1 or WP_066137726.1 or WP_066138680.1 | -
Cysteine synthase  Thiosulfate | O-Acetyl-L-serine + Reduced thioredoxin + Thiosulfate ⇌ Acetate + L-Cysteine + H+ + Sulfite + Oxidized thioredoxin | cytosol | 2.5.1.47, 2.5.1.49, 4.2.99.8 | WP_038990964.1 | -
Cysteine Desulfhydrase | L-Cysteine + H2O → Hydrogen sulfide + Ammonium + Pyruvate | cytosol | 4.4.1.8 | WP_066144094.1 | -
Cysteine synthase | O-Acetyl-L-serine + Hydrogen sulfide → Acetate + L-Cysteine + H+ | cytosol | 2.5.1.65 | WP_038990964.1 or WP_066138529.1 or WP_066143620.1 | -
Cysteine synthase | O-Acetyl-L-serine + Hydrogen sulfide → Acetate + L-Cysteine | cytosol | 2.5.1.47, 2.5.1.65 | WP_038990964.1 | -
Sulfate adenyltransferase | ATP + GTP + H2O + Sulfate → Adenosine 5'-phosphosulfate + GDP + Phosphate + Diphosphate | cytosol | 2.7.7.4 | WP_066140741.1 or (WP_066138635.1 and WP_066138637.1) | -
Adenylyl-sulfate kinase | Adenosine 5'-phosphosulfate + ATP → ADP + H+ + 3'-Phosphoadenylyl sulfate | cytosol | 2.7.1.25 | WP_066138635.1 and WP_066138637.1 | -
Phosphoadenylyl-sulfate reductase (thioredoxin) | 3'-Phosphoadenylyl sulfate + Reduced thioredoxin → 2 H+ + Adenosine 3',5'-bisphosphate + Sulfite + Oxidized thioredoxin | cytosol | 1.8.4.8 | WP_038992246.1 or WP_066138639.1 or WP_066142777.1 | -
3',5'-bisphosphate nucleotidase | H2O + Adenosine 3',5'-bisphosphate → AMP + Phosphate | cytosol | 3.1.3.7 | - | -
Serine O-acetyltransferase | Acetyl-CoA + L-Serine ⇌ O-Acetyl-L-serine + Coenzyme A | cytosol | 2.3.1.30 | epsC | -
O-acetyl-L-serine sulfhydrylase | O-Acetyl-L-serine + Thiosulfate → Acetate + S-Sulfo-L-cysteine | cytosol | 2.5.1.47 | WP_038990964.1 or WP_066137617.1 | -